Cell cycle organisation > DNA replication > telomere replication > telomere integrity maintenance complex
Solanum lycopersicum, MapMan bin assignment (PLAZA 5.0)

Identifier: 13.2.5.2
Parent bin: Cell cycle organisation > DNA replication > telomere replication
Child terms with annotated genes: Cell cycle organisation > DNA replication > telomere replication > telomere integrity maintenance complex > component TEN1 (1); Cell cycle organisation > DNA replication > telomere replication > telomere integrity maintenance complex > component CTC1 (2)

Cell cycle organisation > DNA replication > telomere replication > telomere integrity maintenance complex > component TEN1 (1):
LOC101265674

Cell cycle organisation > DNA replication > telomere replication > telomere integrity maintenance complex > component CTC1 (2):
LOC101249620, LOC101257187
